# Benzoate degradation - Conexibacter woesei
KEGG pathway cwo00362
Organism: Conexibacter woesei (Prokaryotes > Bacteria > Actinomycetota > Conexibacter)
The steps and any description are KEGG's general ones. This genome's genes are matched to them by orthology.
Class: Metabolism > Xenobiotics biodegradation and metabolism

[Catechol ortho-cleavage, catechol => 3-oxoadipate (module M00568, partly present)]
Step 1: Catechol => cis,cis-Muconate. Reaction R00817. No gene is listed for this step.
Step 2: cis,cis-Muconate <=> (S)-5-Oxo-2,5-dihydrofuran-2-acetate (R06989, EC 5.5.1.1). Catalysed by muconate cycloisomerase: Cwoe_2943.
Step 3: (S)-5-Oxo-2,5-dihydrofuran-2-acetate <=> 2-Oxo-2,3-dihydrofuran-5-acetate. Reaction R06990. No gene is listed for this step.
Step 4: 2-Oxo-2,3-dihydrofuran-5-acetate => 3-Oxoadipate. 2-Oxo-2,3-dihydrofuran-5-acetate + H2O <=> 3-Oxoadipate (R02991, EC 3.1.1.24). Catalysed by 3-oxoadipate enol-lactonase: Cwoe_3242, Cwoe_5615.

[Further reactions]
* Cyclohexane-1-carboxylate => Cyclohexane-1-carbonyl-CoA. Cyclohexane-1-carboxylate + CoA + ATP <=> Cyclohexane-1-carbonyl-CoA + AMP + Diphosphate (R05620, EC 6.2.1.-). Catalysed by cyclohexanecarboxylate-CoA ligase: Cwoe_2335.
* 2-Hydroxycyclohexane-1-carbonyl-CoA => 2-Oxocyclohexane-1-carbonyl-CoA. 2-Hydroxycyclohexane-1-carbonyl-CoA + NAD+ <=> 2-Oxocyclohexane-1-carbonyl-CoA + NADH + H+ (R05582, EC 1.1.1.-). Catalysed by 2-hydroxycyclohexanecarboxyl-CoA dehydrogenase: Cwoe_4321, Cwoe_3897.
* Catechol => 2-Hydroxymuconate semialdehyde. Catechol + Oxygen <=> 2-Hydroxymuconate semialdehyde (R00816, EC 1.13.11.2). Catalysed by catechol 2,3-dioxygenase: Cwoe_4849.
* 2-Hydroxy-2,4-pentadienoate => 4-Hydroxy-2-oxopentanoate. 2-Hydroxy-2,4-pentadienoate + H2O <=> 4-Hydroxy-2-oxopentanoate (R02601, EC 4.2.1.80). Catalysed by 2-keto-4-pentenoate hydratase: Cwoe_0439, Cwoe_4832; 2-oxopent-4-enoate/cis-2-oxohex-4-enoate hydratase: Cwoe_3997.
* 4-Hydroxy-2-oxopentanoate => Acetaldehyde + Pyruvate. Acetaldehyde + Pyruvate <=> 4-Hydroxy-2-oxopentanoate (R00750, EC 4.1.3.39). Catalysed by 4-hydroxy 2-oxovalerate aldolase: Cwoe_0441, Cwoe_4743, Cwoe_4833.
* Acetaldehyde <=> Acetyl-CoA. Acetaldehyde + CoA + NAD+ <=> Acetyl-CoA + NADH + H+ (R00228, EC 1.2.1.10). Catalysed by acetaldehyde dehydrogenase: Cwoe_0440, Cwoe_4744; acetaldehyde/propanal dehydrogenase: Cwoe_4834.
* 2-Maleylacetate => 3-Oxoadipate. 3-Oxoadipate + NAD+ <=> 2-Maleylacetate + NADH + H+ (R02988, EC 1.3.1.32). Catalysed by maleylacetate reductase: Cwoe_1982.
* 3-Oxoadipate => 3-Oxoadipyl-CoA. Succinyl-CoA + 3-Oxoadipate <=> Succinate + 3-Oxoadipyl-CoA (R02990, EC 2.8.3.6). Catalysed by 3-oxoadipate CoA-transferase, alpha subunit: Cwoe_2127.
* 3-Oxoadipyl-CoA => Succinyl-CoA + Acetyl-CoA. Succinyl-CoA + Acetyl-CoA <=> CoA + 3-Oxoadipyl-CoA (R00829, EC 2.3.1.16, 2.3.1.174). Catalysed by acetyl-CoA acyltransferase: Cwoe_2064; 3-oxoadipyl-CoA thiolase: Cwoe_2196.
* 2-Maleylacetate => 3-Oxoadipate. 3-Oxoadipate + NADP+ <=> 2-Maleylacetate + NADPH + H+ (R02989, EC 1.3.1.32). Catalysed by maleylacetate reductase: Cwoe_1982.
* Parapyruvate => Pyruvate. Parapyruvate <=> 2 Pyruvate (R00008, EC 4.1.3.17). Catalysed by 4-hydroxy-4-methyl-2-oxoglutarate aldolase: Cwoe_1257, Cwoe_5004, Cwoe_4448.
* 3-Hydroxypimeloyl-CoA => 3-Oxopimeloyl-CoA. 3-Hydroxypimeloyl-CoA + NAD+ <=> 3-Oxopimeloyl-CoA + NADH + H+ (R05305, EC 1.1.1.35). Catalysed by 3-hydroxyacyl-CoA dehydrogenase / enoyl-CoA hydratase / 3-hydroxybutyryl-CoA epimerase: Cwoe_1505.
* 3-Oxopimeloyl-CoA => Glutaryl-CoA. 3-Oxopimeloyl-CoA + CoA <=> Glutaryl-CoA + Acetyl-CoA (R05586, EC 2.3.1.16). Catalysed by acetyl-CoA acyltransferase: Cwoe_2064.
* Glutaryl-CoA => Crotonoyl-CoA. Glutaryl-CoA + Electron-transferring flavoprotein <=> Crotonoyl-CoA + Reduced electron-transferring flavoprotein + CO2 (R02488, EC 1.3.8.6). Catalysed by glutaryl-CoA dehydrogenase: Cwoe_0987.
* Crotonoyl-CoA => (S)-3-Hydroxybutanoyl-CoA. (S)-3-Hydroxybutanoyl-CoA <=> Crotonoyl-CoA + H2O (R03026, EC 4.2.1.17). Catalysed by 3-hydroxyacyl-CoA dehydrogenase / enoyl-CoA hydratase / 3-hydroxybutyryl-CoA epimerase: Cwoe_1505.
* (S)-3-Hydroxybutanoyl-CoA => Acetoacetyl-CoA. (S)-3-Hydroxybutanoyl-CoA + NADP+ <=> Acetoacetyl-CoA + NADPH + H+ (R01976, EC 1.1.1.157). Catalysed by 3-hydroxybutyryl-CoA dehydrogenase: Cwoe_0844, Cwoe_2331, Cwoe_2332, Cwoe_2155, Cwoe_2190, Cwoe_4134.
* Acetoacetyl-CoA => Acetyl-CoA. 2 Acetyl-CoA <=> CoA + Acetoacetyl-CoA (R00238, EC 2.3.1.16, 2.3.1.9). Catalysed by acetyl-CoA C-acetyltransferase: Cwoe_2347, Cwoe_2359, Cwoe_4001, Cwoe_4643, Cwoe_1504, Cwoe_0305, Cwoe_0195, Cwoe_2056, Cwoe_4698; acetyl-CoA acyltransferase: Cwoe_2064.
* 4-Carboxy-4-hydroxy-2-oxoadipate <=> Oxaloacetate + Pyruvate (R00350, EC 4.1.3.17). Catalysed by 4-hydroxy-4-methyl-2-oxoglutarate aldolase: Cwoe_1257, Cwoe_5004, Cwoe_4448.
* 3-Sulfocatechol => 2-Hydroxymuconate. 3-Sulfocatechol + Oxygen + H2O <=> 2-Hydroxymuconate + Sulfite (R07795, EC 1.13.11.2). Catalysed by catechol 2,3-dioxygenase: Cwoe_4849.
